Gluconeogenesis in Mammaliicoccus sciuri FDAARGOS 285

Genome GCF_002209165.2 (Bacilli); 3 of 6 orthologous groups present.

- PckA, Phosphoenolpyruvate carboxykinase, ATP-dependent (COG1866; EC 4.1.1.49): CEP64_RS18315 (WP_048539512.1, 533 aa)
- FbpC, Fructose-1,6-bisphosphatase (COG3855; EC 3.1.3.11): CEP64_RS14980 (WP_078355189.1, 651 aa)
- SuhB, Archaeal fructose-1,6-bisphosphatase (COG0483; EC 3.1.3.11): CEP64_RS22020 (WP_025905163.1, 273 aa)
Not found in this genome: PpsA (COG0574), PckG (COG1274), Fbp (COG0158)
